Organism: Planktothrix agardhii No.976, genome GCF_904830935.1 (Cyanobacteriota); 2 of 4 orthologous groups of one pathway present.

- FhaC, Two-partner (type Vb) secretion system  protein, HlyB/FhaC/ShlB/HecB family (COG2831): NMG88_RS06370 (WP_254035224.1, 663 aa)
- TamB, Autotransporter translocation and assembly protein TamB (COG2911): NMG88_RS14800 (WP_254035567.1, 2060 aa)
Not found in this genome: Hia (COG5295), EstA (COG5571)

Pathway or system: Type V secretion system.
